Pentose and glucuronate interconversions - Fulvivirga ulvae
KEGG pathway fua00040
Organism: Fulvivirga ulvae (Prokaryotes > Bacteria > Bacteroidota > Fulvivirga)
Genes are placed on KEGG's reference pathway by orthology. The organism may not use every step.
Class: Metabolism > Carbohydrate metabolism

## Galacturonate degradation, bacteria, galacturonate => pyruvate + glyceraldehyde-3P (module M00631, complete in this genome)
1. D-Galacturonate <=> D-Tagaturonate (R01983, EC 5.3.1.12). Catalysed by glucuronate isomerase: uxaC (LVD17_26395).
2. D-Tagaturonate => D-Altronate. D-Altronate + NAD+ <=> D-Tagaturonate + NADH + H+ (R02555, EC 1.1.1.58). Catalysed by tagaturonate reductase: LVD17_26365.
3. D-Altronate => 2-Dehydro-3-deoxy-D-gluconate. D-Altronate <=> 2-Dehydro-3-deoxy-D-gluconate + H2O (R01540, EC 4.2.1.7). Catalysed by altronate hydrolase: LVD17_26360.
4. 2-Dehydro-3-deoxy-D-gluconate <=> 2-Dehydro-3-deoxy-6-phospho-D-gluconate. ATP + 2-Dehydro-3-deoxy-D-gluconate <=> ADP + 2-Dehydro-3-deoxy-6-phospho-D-gluconate (R01541, EC 2.7.1.45). Catalysed by 2-dehydro-3-deoxygluconokinase: LVD17_25335, LVD17_26390.
5. 2-Dehydro-3-deoxy-6-phospho-D-gluconate <=> Pyruvate + D-Glyceraldehyde 3-phosphate. 2-Dehydro-3-deoxy-6-phospho-D-gluconate <=> D-Glyceraldehyde 3-phosphate + Pyruvate (R05605, EC 4.1.2.14). Catalysed by 2-dehydro-3-deoxyphosphogluconate aldolase / (4S)-4-hydroxy-2-oxoglutarate aldolase: LVD17_25330, LVD17_26385.

## Further reactions
  UDP-glucose <=> UDP-glucuronate. UDP-glucose + H2O + 2 NAD+ <=> UDP-glucuronate + 2 NADH + 2 H+ (R00286, EC 1.1.1.22). Catalysed by UDPglucose 6-dehydrogenase: LVD17_07875.
  D-Glucuronate <=> L-Gulonate. L-Gulonate + NADP+ <=> D-Glucuronate + NADPH + H+ (R01481, EC 1.1.1.2). Catalysed by alcohol dehydrogenase (NADP+): LVD17_10090.
  D-Xylulose <=> D-Xylulose 5-phosphate. ATP + D-Xylulose <=> ADP + D-Xylulose 5-phosphate (R01639, EC 2.7.1.17). Catalysed by xylulokinase: LVD17_23925, LVD17_23930.
  Pectin => Pectate. Pectin + n H2O <=> n Methanol + Pectate (R02362, EC 3.1.1.11). Catalysed by pectinesterase: LVD17_12355, LVD17_26440.
  D-Glucuronate <=> D-Fructuronate (R01482, EC 5.3.1.12). Catalysed by glucuronate isomerase: uxaC.
  2,5-Dioxopentanoate => 2-Oxoglutarate. 2,5-Dioxopentanoate + NADP+ + H2O <=> 2-Oxoglutarate + NADPH + H+ (R00264, EC 1.2.1.26). Catalysed by 2,5-dioxopentanoate dehydrogenase: LVD17_17535.
  D-Xylose <=> D-Xylulose (R01432, EC 5.3.1.5). Catalysed by xylose isomerase: xylA (LVD17_23920).
  Pectate => 4-(4-Deoxy-alpha-D-gluc-4-enuronosyl)-D-galacturonate. Pectate <=> 4-(4-Deoxy-alpha-D-gluc-4-enuronosyl)-D-galacturonate + Pectate (R02361, EC 4.2.2.2). Catalysed by pectate lyase: LVD17_14905, LVD17_14995.
  5-Dehydro-4-deoxy-D-glucuronate <=> (4S)-4,6-Dihydroxy-2,5-dioxohexanoate (R04383, EC 5.3.1.17). Catalysed by 4-deoxy-L-threo-5-hexosulose-uronate ketol-isomerase: kduI (LVD17_26405).
  4-Deoxy-L-threo-hex-4-enopyranuronate <=> 5-Dehydro-4-deoxy-D-glucuronate (R13196, EC 4.2.99.25). Catalysed by unsaturated pyranuronate lyase: LVD17_25355.
  D-Ribulose 5-phosphate <=> D-Xylulose 5-phosphate (R01529, EC 5.1.3.1). Catalysed by ribulose-phosphate 3-epimerase: rpe (LVD17_22825).

## Modules complete in this genome
  Galacturonate degradation, bacteria, galacturonate => pyruvate + glyceraldehyde-3P (M00631)
